Peaxi162Scf00408g00321 targets
Petunia axillaris, PlantRegMap

Method: promoter scan with the factor's binding motif, no further support

Genes with the motif in their promoter (310):
Peaxi162Scf00001g00006, Peaxi162Scf00001g00029, Peaxi162Scf00001g00185, Peaxi162Scf00001g10221, Peaxi162Scf00002g00723, Peaxi162Scf00003g00013, Peaxi162Scf00003g01723, Peaxi162Scf00003g02920, Peaxi162Scf00003g03549, Peaxi162Scf00004g04314, Peaxi162Scf00007g00033, Peaxi162Scf00007g01627, Peaxi162Scf00007g02852, Peaxi162Scf00009g00329, Peaxi162Scf00010g00056, Peaxi162Scf00010g00269, Peaxi162Scf00010g00373, Peaxi162Scf00010g01323, Peaxi162Scf00011g00748, Peaxi162Scf00013g00031, Peaxi162Scf00013g00321, Peaxi162Scf00015g00025, Peaxi162Scf00015g00725, Peaxi162Scf00015g02810, Peaxi162Scf00016g00161,
Peaxi162Scf00016g01521, Peaxi162Scf00020g00139, Peaxi162Scf00020g10235, Peaxi162Scf00021g00237, Peaxi162Scf00021g02415, Peaxi162Scf00022g00005, Peaxi162Scf00023g02229, Peaxi162Scf00024g00041, Peaxi162Scf00024g00272, Peaxi162Scf00026g01919, Peaxi162Scf00029g00287, Peaxi162Scf00030g02115, Peaxi162Scf00032g00309, Peaxi162Scf00038g00327, Peaxi162Scf00038g01325, Peaxi162Scf00038g02661, Peaxi162Scf00039g00025, Peaxi162Scf00045g00101, Peaxi162Scf00045g00541, Peaxi162Scf00045g01645, Peaxi162Scf00045g02026, Peaxi162Scf00047g00728, Peaxi162Scf00047g01421, Peaxi162Scf00047g02126, Peaxi162Scf00047g10144,
Peaxi162Scf00053g00228, Peaxi162Scf00053g00618, Peaxi162Scf00053g02612, Peaxi162Scf00055g00052, Peaxi162Scf00056g00132, Peaxi162Scf00057g00214, Peaxi162Scf00060g00081, Peaxi162Scf00067g00026, Peaxi162Scf00071g00941, Peaxi162Scf00073g00028, Peaxi162Scf00073g01422, Peaxi162Scf00073g01923, Peaxi162Scf00074g01412, Peaxi162Scf00075g01225, Peaxi162Scf00076g00023, Peaxi162Scf00076g00031, Peaxi162Scf00083g00022, Peaxi162Scf00083g00052, Peaxi162Scf00088g00521, Peaxi162Scf00088g00614, Peaxi162Scf00088g00819, Peaxi162Scf00089g01110, Peaxi162Scf00089g01735, Peaxi162Scf00090g00813, Peaxi162Scf00095g00125,
Peaxi162Scf00095g00130, Peaxi162Scf00097g00232, Peaxi162Scf00100g00323, Peaxi162Scf00102g01151, Peaxi162Scf00103g00109, Peaxi162Scf00105g00041, Peaxi162Scf00110g00720, Peaxi162Scf00111g00526, Peaxi162Scf00111g01321, Peaxi162Scf00115g00059, Peaxi162Scf00115g01117, Peaxi162Scf00117g01316, Peaxi162Scf00122g02315, Peaxi162Scf00128g00024, Peaxi162Scf00128g00834, Peaxi162Scf00129g01041, Peaxi162Scf00129g01232, Peaxi162Scf00130g00112, Peaxi162Scf00131g00015, Peaxi162Scf00132g00721, Peaxi162Scf00132g00912, Peaxi162Scf00134g01911, Peaxi162Scf00135g00417, Peaxi162Scf00136g02012, Peaxi162Scf00136g02210,
Peaxi162Scf00145g01112, Peaxi162Scf00146g00018, Peaxi162Scf00151g00022, Peaxi162Scf00152g00009, Peaxi162Scf00152g00131, Peaxi162Scf00152t00001, Peaxi162Scf00153g01025, Peaxi162Scf00154g00045, Peaxi162Scf00154g00426, Peaxi162Scf00155g00121, Peaxi162Scf00156g00139, Peaxi162Scf00157g01646, Peaxi162Scf00160g00052, Peaxi162Scf00164g00124, Peaxi162Scf00166g00643, Peaxi162Scf00166g01051, Peaxi162Scf00167g00518, Peaxi162Scf00171g00239, Peaxi162Scf00171g00924, Peaxi162Scf00177g00417, Peaxi162Scf00178t00001, Peaxi162Scf00183g00068, Peaxi162Scf00183g00092, Peaxi162Scf00183g01416, Peaxi162Scf00184g00126,
Peaxi162Scf00188g01025, Peaxi162Scf00189g00521, Peaxi162Scf00191g01422, Peaxi162Scf00194g00019, Peaxi162Scf00195g00313, Peaxi162Scf00195g00519, Peaxi162Scf00195g00836, Peaxi162Scf00200g00038, Peaxi162Scf00207g01041, Peaxi162Scf00209g00943, Peaxi162Scf00209g00948, Peaxi162Scf00215g01214, Peaxi162Scf00219t00031, Peaxi162Scf00219t00032, Peaxi162Scf00222g00001, Peaxi162Scf00222g00073, Peaxi162Scf00227g00007, Peaxi162Scf00231g00013, Peaxi162Scf00231g00027, Peaxi162Scf00231g00729, Peaxi162Scf00232g00614, Peaxi162Scf00237g01412, Peaxi162Scf00242g00044, Peaxi162Scf00247g00005, Peaxi162Scf00253g01127,
Peaxi162Scf00254g00517, Peaxi162Scf00263g01310, Peaxi162Scf00263g01312, Peaxi162Scf00265g00022, Peaxi162Scf00270g00419, Peaxi162Scf00284g00619, Peaxi162Scf00285g00444, Peaxi162Scf00286g00321, Peaxi162Scf00293g00316, Peaxi162Scf00295g01018, Peaxi162Scf00299g00064, Peaxi162Scf00299g00235, Peaxi162Scf00300g00012, Peaxi162Scf00300g00117, Peaxi162Scf00300g00843, Peaxi162Scf00304g00829, Peaxi162Scf00304g00919, Peaxi162Scf00304g01115, Peaxi162Scf00310g00046, Peaxi162Scf00314g00033, Peaxi162Scf00314g00530, Peaxi162Scf00314g00635, Peaxi162Scf00319g00058, Peaxi162Scf00323g00925, Peaxi162Scf00325g00004,
Peaxi162Scf00329g00422, Peaxi162Scf00332g00015, Peaxi162Scf00333g00004, Peaxi162Scf00342g00925, Peaxi162Scf00349g00043, Peaxi162Scf00353g00731, Peaxi162Scf00366g00530, Peaxi162Scf00367g00092, Peaxi162Scf00368g00111, Peaxi162Scf00370g00058, Peaxi162Scf00373g00122, Peaxi162Scf00374g00724, Peaxi162Scf00376g00009, Peaxi162Scf00378g00635, Peaxi162Scf00380g00620, Peaxi162Scf00383g01014, Peaxi162Scf00384g01223, Peaxi162Scf00390t00072, Peaxi162Scf00391g00112, Peaxi162Scf00395t00071, Peaxi162Scf00398g00083, Peaxi162Scf00408g00022, Peaxi162Scf00408g00241, Peaxi162Scf00408g00321, Peaxi162Scf00420g00552,
Peaxi162Scf00420g00727, Peaxi162Scf00421g00826, Peaxi162Scf00423g00411, Peaxi162Scf00425g00089, Peaxi162Scf00441g00015, Peaxi162Scf00445g00102, Peaxi162Scf00456g00022, Peaxi162Scf00459g00835, Peaxi162Scf00461g00010, Peaxi162Scf00461g00057, Peaxi162Scf00463t00031, Peaxi162Scf00464g00016, Peaxi162Scf00468g00023, Peaxi162Scf00469g00026, Peaxi162Scf00470g00069, Peaxi162Scf00475g00011, Peaxi162Scf00475g00071, Peaxi162Scf00475g00077, Peaxi162Scf00479g00101, Peaxi162Scf00502g00212, Peaxi162Scf00516g00329, Peaxi162Scf00519g00012, Peaxi162Scf00537g00419, Peaxi162Scf00538g00017, Peaxi162Scf00539g00713,
Peaxi162Scf00550g00012, Peaxi162Scf00555g00915, Peaxi162Scf00560g00617, Peaxi162Scf00565g00021, Peaxi162Scf00569g00012, Peaxi162Scf00569g00417, Peaxi162Scf00610g00366, Peaxi162Scf00626g00614, Peaxi162Scf00626g00615, Peaxi162Scf00640g00034, Peaxi162Scf00651g00114, Peaxi162Scf00656g00311, Peaxi162Scf00663g00027, Peaxi162Scf00670g00344, Peaxi162Scf00675g00028, Peaxi162Scf00689g00025, Peaxi162Scf00700g00016, Peaxi162Scf00700g00533, Peaxi162Scf00703g00018, Peaxi162Scf00714g00316, Peaxi162Scf00725g00056, Peaxi162Scf00751g00058, Peaxi162Scf00751g00321, Peaxi162Scf00763g00328, Peaxi162Scf00763g00330,
Peaxi162Scf00767g00033, Peaxi162Scf00767g00611, Peaxi162Scf00768g00513, Peaxi162Scf00769g00043, Peaxi162Scf00770g00127, Peaxi162Scf00786g00440, Peaxi162Scf00805g00517, Peaxi162Scf00815g00245, Peaxi162Scf00829g00216, Peaxi162Scf00840g00421, Peaxi162Scf00847g00012, Peaxi162Scf00848g00115, Peaxi162Scf00853g00017, Peaxi162Scf00878g00011, Peaxi162Scf00896g00014, Peaxi162Scf00906g00019, Peaxi162Scf00913g00110, Peaxi162Scf00915g00035, Peaxi162Scf00926g00518, Peaxi162Scf00928g00010, Peaxi162Scf00928g00033, Peaxi162Scf00937g00112, Peaxi162Scf00944g00151, Peaxi162Scf00950g00077, Peaxi162Scf00952g00111,
Peaxi162Scf00957g00330, Peaxi162Scf00964g00150, Peaxi162Scf00982g00013, Peaxi162Scf00993g00120, Peaxi162Scf01021g00029, Peaxi162Scf01026g00001, Peaxi162Scf01039g00010, Peaxi162Scf01075g00113, Peaxi162Scf01089g00032, Peaxi162Scf01098g00002, Peaxi162Scf01114g00013, Peaxi162Scf01116t00001, Peaxi162Scf01132g00321, Peaxi162Scf01132t00012, Peaxi162Scf01176g00002, Peaxi162Scf01176g00011, Peaxi162Scf01205g00036, Peaxi162Scf01253g00002, Peaxi162Scf01269g00014, Peaxi162Scf01294g00007, Peaxi162Scf01310g00311, Peaxi162Scf01390g00035, Peaxi162Scf01426g00018, Peaxi162Scf01574g00009, Peaxi162Scf01622g00017,
Peaxi162Scf01662g00115, Peaxi162Scf01691g00011, Peaxi162Scf01853g00014, Peaxi162Scf01972g00020, Peaxi162Scf02029g00014, Peaxi162Scf02754g10013, Peaxi162Scf03993g00008, Peaxi162Scf04031g00008, Peaxi162Scf76275g00001, Peaxi162Scf79860g00002
